A KEGG organism pathway
Organism: Candidatus Mycobacterium wuenschmannii (Prokaryotes > Bacteria > Actinomycetota > Mycobacterium)
Derived from the reference map by orthology, which does not show that the pathway is active here.

Reactions
- (3S,6R)-6-Isopropenyl-3-methyl-2-oxo-oxepanone => (5R)-6-Hydroxy-5-isopropenyl-2-methylhexanoate. (3S,6R)-6-Isopropenyl-3-methyl-2-oxo-oxepanone + H2O <=> (5R)-6-Hydroxy-5-isopropenyl-2-methylhexanoate (R06391, EC 3.1.1.83). Catalysed by epsilon-lactone hydrolase: PT015_02180, PT015_13380.
- (4R,7R)-4-Isopropenyl-7-methyl-2-oxo-oxepanone => (3R)-6-Hydroxy-3-isopropenyl-heptanoate. (4R,7R)-4-Isopropenyl-7-methyl-2-oxo-oxepanone + H2O <=> (3R)-6-Hydroxy-3-isopropenyl-heptanoate (R06390, EC 3.1.1.83). Catalysed by epsilon-lactone hydrolase: PT015_02180, PT015_13380.
- Perillyl aldehyde => Perillic acid. Perillyl aldehyde + H2O + NAD+ <=> Perillic acid + NADH + H+ (R06366, EC 1.2.1.3). Catalysed by aldehyde dehydrogenase (NAD+): PT015_00665, PT015_08985, PT015_09525, PT015_09945, PT015_10130, PT015_11110, PT015_13945, PT015_14910, PT015_18655, PT015_18980, PT015_19505, PT015_20175.
- (3S,6S)-6-Isopropenyl-3-methyl-2-oxo-oxepanone => (5S)-6-Hydroxy-5-isopropenyl-2-methylhexanoate. (3S,6S)-6-Isopropenyl-3-methyl-2-oxo-oxepanone + H2O <=> (5S)-6-Hydroxy-5-isopropenyl-2-methylhexanoate (R06393, EC 3.1.1.83). Catalysed by epsilon-lactone hydrolase: PT015_02180, PT015_13380.
- (4S,7R)-4-Isopropenyl-7-methyl-2-oxo-oxepanone => (3S)-6-Hydroxy-3-isopropenyl-heptanoate. (4S,7R)-4-Isopropenyl-7-methyl-2-oxo-oxepanone + H2O <=> (3S)-6-Hydroxy-3-isopropenyl-heptanoate (R06392, EC 3.1.1.83). Catalysed by epsilon-lactone hydrolase: PT015_02180, PT015_13380.
- (R)-Limonene => Limonene-1,2-epoxide. (R)-Limonene + NADH + Oxygen + H+ <=> Limonene-1,2-epoxide + NAD+ + H2O (R06398, EC 1.14.13.107). Catalysed by limonene 1,2-monooxygenase: PT015_06215, PT015_15805.
- Limonene-1,2-epoxide => Limonene-1,2-diol. Limonene-1,2-epoxide + H2O <=> Limonene-1,2-diol (R05784, EC 3.3.2.8). Catalysed by limonene-1,2-epoxide hydrolase: PT015_02525, PT015_06410, PT015_14345.
- (S)-Limonene => (4S)-Limonene-1,2-epoxide. (S)-Limonene + NADH + H+ + Oxygen <=> (4S)-Limonene-1,2-epoxide + NAD+ + H2O (R09385, EC 1.14.13.107). Catalysed by limonene 1,2-monooxygenase: PT015_06215, PT015_15805.
- (4S)-Limonene-1,2-epoxide => (1R,2R,4S)-Limonene-1,2-diol. (4S)-Limonene-1,2-epoxide + H2O <=> (1R,2R,4S)-Limonene-1,2-diol (R09387, EC 3.3.2.8). Catalysed by limonene-1,2-epoxide hydrolase: PT015_02525, PT015_06410, PT015_14345.
- (S)-Limonene => (4S)-Limonene-1,2-epoxide. (S)-Limonene + NADPH + Oxygen + H+ <=> (4S)-Limonene-1,2-epoxide + NADP+ + H2O (R09389, EC 1.14.13.107). Catalysed by limonene 1,2-monooxygenase: PT015_06215, PT015_15805.
- (R)-Limonene => Limonene-1,2-epoxide. (R)-Limonene + NADPH + Oxygen + H+ <=> Limonene-1,2-epoxide + NADP+ + H2O (R09393, EC 1.14.13.107). Catalysed by limonene 1,2-monooxygenase: PT015_06215, PT015_15805.

The pathway described above: Limonene and pinene degradation - Candidatus Mycobacterium wuenschmannii
KEGG pathway mwu00903
Class: Metabolism > Metabolism of terpenoids and polyketides
